Photosynthesis > photophosphorylation > photosystem I > assembly and maintenance
Utricularia gibba, MapMan bin assignment (PLAZA 5.0)

Identifier: 1.1.4.3
Parent bin: Photosynthesis > photophosphorylation > photosystem I
Child terms with annotated genes: Photosynthesis > photophosphorylation > photosystem I > assembly and maintenance > assembly factor (HCF101) (1); Photosynthesis > photophosphorylation > photosystem I > assembly and maintenance > assembly factor (PPD1) (1); Photosynthesis > photophosphorylation > photosystem I > assembly and maintenance > assembly factor (PYG7) (1); Photosynthesis > photophosphorylation > photosystem I > assembly and maintenance > assembly factor (Y3IP1) (1); Photosynthesis > photophosphorylation > photosystem I > assembly and maintenance > assembly factor (PSA2) (1); Photosynthesis > photophosphorylation > photosystem I > assembly and maintenance > assembly factor (PSA3) (1)

Photosynthesis > photophosphorylation > photosystem I > assembly and maintenance > assembly factor (HCF101) (1):
unitig_899.g15426

Photosynthesis > photophosphorylation > photosystem I > assembly and maintenance > assembly factor (PPD1) (1):
- unitig_0.g2226

Photosynthesis > photophosphorylation > photosystem I > assembly and maintenance > assembly factor (PYG7) (1):
- unitig_747.g21467

Photosynthesis > photophosphorylation > photosystem I > assembly and maintenance > assembly factor (Y3IP1) (1):
unitig_92.g28193

Photosynthesis > photophosphorylation > photosystem I > assembly and maintenance > assembly factor (PSA2) (1):
- unitig_747.g21415

Photosynthesis > photophosphorylation > photosystem I > assembly and maintenance > assembly factor (PSA3) (1):
- unitig_88.g27777
